retinol metabolic pathway
Chlorocebus sabaeus, Rat Genome Database Pathway Ontology annotations

Those reactions involving retinol, a fat-soluble vitamin that is the dietary form of vitamin A and is important for bone growth and in vision. Precursors of retinol such as carotenoid or retinyl esters are derived from diet and are converted to retinal and retinol, respectively.

Identifier: PW:0000141
Parent terms: is a retinoid metabolic pathway
Evidence codes: ISO sequence orthology

Genes annotated directly (10):
- ABCA1 (ATP binding cassette subfamily A member 1): ISO PMID:21718801
- ALDH1A2 (aldehyde dehydrogenase 1 family member A2): ISO from SMPDB; ISO PMID:12547725
- BCO1 (beta-carotene oxygenase 1): ISO from SMPDB; ISO PMID:21569862; ISO PMID:21718801
- CD36 (CD36 molecule (CD36 blood group)): ISO PMID:21718801
- LOC103216568 (pancreatic lipase-related protein 2): ISO PMID:21718801
- LRAT (lecithin retinol acyltransferase): ISO from SMPDB; ISO PMID:21718801
- PLB1 (phospholipase B1): ISO PMID:21718801
- PNLIP (pancreatic lipase): ISO PMID:21718801
- RBP2 (retinol binding protein 2): ISO PMID:21718801
- SCARB1 (scavenger receptor class B member 1): ISO PMID:21718801

Genes annotated directly: ISO from SMPDB (28):
ALDH1A1 AWAT1 CYP26A1 CYP2B6 CYP3A4 CYP3A43 CYP3A5 DGAT1 DHRS3 DHRS9 DNAJB11 ERP29 HSP90B1 HSPA5 HYOU1 LOC103231490 PDIA2 PDIA4 PDIA6 PNPLA4 PPIB RDH11 RDH12 RDH16 RDH8
RETSAT RPE65 SDF2L1
